One subsystem of 679663.3 (emmamglass/ProbioticsAndWomensHealth), a genome-scale metabolic model of Corynebacterium canis: 19 reactions and 24 genes.
The model file names no subsystems; reactions are grouped by the subsystem or pathway that their identifiers have in BiGG, VMH, KEGG or MetaCyc, so a group may be only a fragment of its pathway.
Gene identifiers with a prefix, such as mli:MULP_00927, appear to be sequence matches in KEGG and can belong to other species.

reaction | equation | compartment | EC | gene rule | PMID
(1R,6R)-6-hydroxy-2-succinylcyclohexa-2,4-diene-1-carboxylate hydrolyase (2-succinylbenzoate-forming) | SHCHC => Succinylbenzoate + H2O | cytosol | 4.2.1.113 | mli:MULP_00927 or cda:CDHC04_0332 | -
O-Succinylbenzoate:CoA ligase (AMP-forming) | Succinylbenzoate + ATP + CoA => Succinylbenzoyl-CoA + PPi + AMP + H+ | cytosol | 6.2.1.26 | chn:A605_02250 | -
Naphthoate Synthase | H+ + Succinylbenzoyl-CoA <=> 1,4-Dihydroxy-2-naphthoyl-CoA + H2O | cytosol | 4.1.3.36 | cei:CEPID_01750 | -
1,4-dihydroxy-2-naphthoyl-CoA hydrolase | H2O + 1,4-Dihydroxy-2-naphthoyl-CoA => CoA + H+ + 1-4-Dihydroxy-2-naphthoate | cytosol | 3.1.2.28 | ppi:YSA_08824 or camg:CAMM_06600 | -
rxn04673 | 1-4-Dihydroxy-2-naphthoate + Phytyl diphosphate => Demethylphylloquinone + CO2 + PPi + 2 H+ | cytosol | 2.5.1.- | cax:CATYP_01740 | -
rxn04674 | S-Adenosyl-L-methionine + Demethylphylloquinone => Vitamin K1 + S-Adenosyl-homocysteine + H+ | cytosol | 2.1.1.163 | ccn:H924_02010 or sace:GIY23_20805 | -
R05614 | 2-Octaprenyl-3-methyl-5-hydroxy-6-methoxy-1,4-benzoquinone + S-Adenosyl-L-methionine <=> Ubiquinone-8 + S-Adenosyl-homocysteine + 3 H+ | cytosol | 2.1.1.64 | bbev:BBEV_2843 or lrs:PX52LOC_04221 or sphi:TS85_01210 or aai:AARI_30600 or dih:G7047_00325 | -
S-Adenosyl-L-Methionine:3-(All-Trans-Octaprenyl)Benzene-1,2-Diol 2-O-Methyltransferase | 2-Octaprenyl-6-hydroxyphenol + S-Adenosyl-L-methionine <=> 2-Octaprenyl-6-methoxyphenol + S-Adenosyl-homocysteine + H+ | cytosol | 2.1.1.222 | bbev:BBEV_2843 or lrs:PX52LOC_04221 or sphi:TS85_01210 or aai:AARI_30600 or dih:G7047_00325 | -
S-Adenosyl-L-Methionine:3-Polyprenylcatechol 1-O-Methyltransferase; | 3-Polyprenylcatechol + S-Adenosyl-L-methionine <=> 2-Polyprenyl-6-methoxyphenol + S-Adenosyl-homocysteine + H+ | cytosol | 2.1.1.-, 2.1.1.222 | bbev:BBEV_2843 or lrs:PX52LOC_04221 or sphi:TS85_01210 or aai:AARI_30600 or dih:G7047_00325 | -
R08781 | 2-Polyprenyl-3-methyl-5-hydroxy-6-methoxy-1,4-benzoquinone + S-Adenosyl-L-methionine <=> Q + S-Adenosyl-homocysteine | cytosol | 2.1.1.114, 2.1.1.64 | bbev:BBEV_2843 or lrs:PX52LOC_04221 or sphi:TS85_01210 or aai:AARI_30600 or dih:G7047_00325 | -
R08774 | 2-Polyprenyl-6-methoxy-1,4-benzoquinone + S-Adenosyl-L-methionine <=> 2-Polyprenyl-3-methyl-6-methoxy-1,4-benzoquinone + S-Adenosyl-homocysteine + H+ | cytosol | 2.1.1.201 | ccn:H924_02010 or sace:GIY23_20805 | -
S-Adenosyl-L-Methione:Demethylmenaquinone Methyltransferase | S-Adenosyl-L-methionine + 2dmmq7 <=> S-Adenosyl-homocysteine + H+ + mql7 | cytosol | 2.1.1.163 | ccn:H924_02010 or sace:GIY23_20805 | -
S-adenosyl-L-methione:demethylmenaquinol methyltransferase | Demethylmenaquinol + S-Adenosyl-L-methionine <=> S-Adenosyl-homocysteine + H+ + Menaquinol | cytosol | 2.1.1.163 | ccn:H924_02010 or sace:GIY23_20805 | -
Nadh:Menaquinone Oxidoreductase | mql7 + NADH + H+ <=> Menaquinol + NAD | cytosol | 1.6.5.2 | pact:CA264_10595 or ebt:EBL_c34830 or sbe:RAAC3_TM7C01G0130 | -
rxn03397_c | 2-Octaprenyl-6-methoxy-1,4-benzoquinone + S-Adenosyl-L-methionine => 2-Octaprenyl-3-methyl-6-methoxy-1,4-benzoquinone + S-Adenosyl-homocysteine + H+ | cytosol | 2.1.1.201 | ccn:H924_02010 or sace:GIY23_20805 | -
R07501 | 2-Methyl-6-phytylquinol + S-Adenosyl-L-methionine => 2,3-Dimethyl-5-phytylquinol + S-Adenosyl-homocysteine + H+ | cytosol | 2.1.1.-, 2.1.1.295 | sus:Acid_6131 | -
Menf | Chorismate <=> Isochorismate | cytosol | 5.4.4.2, 5.4.99.6 | clw:CLAC_04860 | -
Sephchc Synthase | Isochorismate + 2-Oxoglutarate + H+ => 2-Succinyl-5-enolpyruvyl-6-hydroxy-3-cyclohexene-1-carboxylate + CO2 | cytosol | 2.2.1.9 | ccn:H924_01990 | -
Tyrosine Transaminase | L-Tyrosine + 2-Oxoglutarate <=> L-Glutamate + p-hydroxyphenylpyruvate | cytosol | 2.6.1.1, 2.6.1.5, 2.6.1.57 | pdl:Pyrde_0918 or cef:CE2136 or cou:CP162_00735 or ccjz:ccrud_09190 | -

Subsystem: Ubiquinone and other terpenoid-quinone biosynthesis